Styrene degradation in Vibrio sp. EJY3
Subsystem of Path2Models BMID000000140908, a genome-scale metabolic model of Vibrio sp. EJY3. It holds 8 reactions and 11 genes.
The model assigns no subsystems; reactions are grouped by the KEGG pathway of their KEGG reaction, so a group may be only a fragment of its pathway. Arrows are two-way because the pipeline did not curate directions.

- 4-maleylacetoacetate <-> 4-fumarylacetoacetate(2-) in the intracellular. 4-Maleylacetoacetate cis-trans-isomerase (EC 5.2.1.2), encoded by VEJY3_06505 or MetaCyc_GJV8_1345_MONOMER.
- H2O + 4-fumarylacetoacetate(2-) <-> H(+) + acetoacetate + fumarate(2-) in the intracellular. 4-fumarylacetoacetate fumarylhydrolase (EC 3.7.1.2), encoded by VEJY3_06500.
- H(+) + 4-maleylacetoacetate <-> homogentisate + dioxygen in the intracellular. Homogentisate:oxygen 1,2-oxidoreductase (decyclizing) (EC 1.13.11.5), encoded by VEJY3_06495 or MetaCyc_GJV8_1343_MONOMER.
- H2O + acrylonitrile <-> acrylamide in the intracellular. acrylamide hydro-lyase (EC 4.2.1.66, 4.2.1.84), no gene assigned.
- H2O + acrylamide <-> acrylate + NH4(+) in the intracellular. R05551 (EC 3.5.1.4, 3.5.1.49), encoded by MetaCyc_GJV8_1391_MONOMER or MetaCyc_GJV8_1394_MONOMER or MetaCyc_GJV8_2054_MONOMER.
- acetate + acryloyl-CoA(4-) <-> acrylate + acetyl-CoA(4-) in the intracellular. R05509 (EC 2.8.3.12), encoded by VEJY3_17881 or VEJY3_17886.
- (S)-lactate + acetyl-CoA(4-) <-> lactoyl-CoA(4-) + acetate in the intracellular. R05508 (EC 2.8.3.1), encoded by VEJY3_19286.
- H(+) + 2 H2O + acrylonitrile <-> H(+) + acrylate + NH4(+) in the intracellular. Acrylonitrile aminohydrolase (EC 3.5.5.1, 3.5.5.5, 3.5.5.7), no gene assigned.